Taurine biosynthesis in Schistosoma japonicum

Class: Organosulfur biosynthesis. Proteins placed by automatic annotation (unreviewed entries).

Sub-pathway: hypotaurine from L-cysteine
Step 1 of 2: cysteine dioxygenase (EC 1.13.11.20). Genes: CDO1 (C1LEI9), EWB00_005511 (A0A4Z2D1C9)
  L-cysteine + O2 = 3-sulfino-L-alanine + H(+) [RHEA:20441]
